Pathway: Glycosaminoglycan biosynthesis - keratan sulfate - Epinephelus fuscoguttatus (brown-marbled grouper)
KEGG pathway efo00533
Organism: Epinephelus fuscoguttatus (brown-marbled grouper) (Eukaryotes > Animals > Fishes > other Teleostei)
The steps and any description are KEGG's general ones. This genome's genes are matched to them by orthology.
Class: Metabolism > Glycan biosynthesis and metabolism

Genes
  fut8b (125897190): glycoprotein 6-alpha-L-fucosyltransferase [K00717; EC 2.4.1.68]
  b3gnt2a (125886373): N-acetyllactosaminide beta-1,3-N-acetylglucosaminyltransferase [K00741; EC 2.4.1.149]
  si:dkey-160o24.3 (125894843): N-acetyllactosaminide beta-1,3-N-acetylglucosaminyltransferase [K00741; EC 2.4.1.149]
  b3gnt2b (125903662): N-acetyllactosaminide beta-1,3-N-acetylglucosaminyltransferase [K00741; EC 2.4.1.149]
  si:dkey-175m17.6 (125905582): N-acetyllactosaminide beta-1,3-N-acetylglucosaminyltransferase [K00741; EC 2.4.1.149]
  125904594: CMP-N-acetylneuraminate-beta-galactosamide- alpha-2,3-sialyltransferase 1-like [K00780; EC 2.4.3.2, 2.4.3.4]
  st3gal3b (125902592): N-acetyllactosaminide alpha-2,3-sialyltransferase (sialyltransferase 6) [K00781; EC 2.4.3.6]
  chst1 (125879757): keratan sulfate 6-sulfotransferase 1 [K01022; EC 2.8.2.21]
  si:ch73-62b13.1 (125886989): keratan sulfate 6-sulfotransferase 1 [K01022; EC 2.8.2.21]
  125887549: keratan sulfate 6-sulfotransferase 1 [K01022; EC 2.8.2.21]
  st3gal2 (125887267): CMP-N-acetylneuraminate-beta-galactosamide- alpha-2,3-sialyltransferase 2 [K03368; EC 2.4.3.2, 2.4.3.4]
  chst2b (125882073): carbohydrate 6-sulfotransferase 2 [K04745; EC 2.8.2.-]
  125881893: beta-1,4-galactosyltransferase 1 [K07966; EC 2.4.1.22, 2.4.1.90, 2.4.1.38, 2.4.1.-]
  125881895: beta-1,4-galactosyltransferase 1 [K07966; EC 2.4.1.22, 2.4.1.90, 2.4.1.38, 2.4.1.-]
  125881896: beta-1,4-galactosyltransferase 1 [K07966; EC 2.4.1.22, 2.4.1.90, 2.4.1.38, 2.4.1.-]
  125881897: beta-1,4-galactosyltransferase 1 [K07966; EC 2.4.1.22, 2.4.1.90, 2.4.1.38, 2.4.1.-]
  125881898: beta-1,4-galactosyltransferase 1 [K07966; EC 2.4.1.22, 2.4.1.90, 2.4.1.38, 2.4.1.-]
  125882295: beta-1,4-galactosyltransferase 1 [K07966; EC 2.4.1.22, 2.4.1.90, 2.4.1.38, 2.4.1.-]
  b4galt1l (125894959): beta-1,4-galactosyltransferase 1 [K07966; EC 2.4.1.22, 2.4.1.90, 2.4.1.38, 2.4.1.-]
  b4galt2 (125902156): beta-1,4-galactosyltransferase 2 [K07967; EC 2.4.1.22, 2.4.1.90, 2.4.1.38, 2.4.1.-]
  b4galt3 (125891348): beta-1,4-galactosyltransferase 3 [K07968; EC 2.4.1.90, 2.4.1.38, 2.4.1.-]
  si:dkey-199f5.8 (125892903): beta-1,4-galactosyltransferase 3 [K07968; EC 2.4.1.90, 2.4.1.38, 2.4.1.-]
  b4galt4 (125897803): beta-1,4-galactosyltransferase 4 [K07969; EC 2.4.1.90, 2.4.1.275, 2.4.1.-]
  b3gnt7l (125891483): beta-1,3-N-acetylglucosaminyltransferase 7 [K09664; EC 2.4.1.-]
  b3gnt7 (125896472): beta-1,3-N-acetylglucosaminyltransferase 7 [K09664; EC 2.4.1.-]
  chst6 (125887149): carbohydrate 6-sulfotransferase 6 [K09671; EC 2.8.2.-]
